Organism: Mariprofundus ferrinatatus. Proteins placed by automatic annotation (unreviewed entries).

Member: phosphatidylglycerol--prolipoprotein diacylglyceryl transferase (EC 2.5.1.145). Genes: lgt (Ga0123462_0076, A0A2K8L0W5)
  L-cysteinyl-[prolipoprotein] + a 1,2-diacyl-sn-glycero-3-phospho-(1'-sn-glycerol) = an S-1,2-diacyl-sn-glyceryl-L-cysteinyl-[prolipoprotein] + sn-glycerol 1-phosphate + H(+) [RHEA:56712]

Pathway: lipoprotein biosynthesis (diacylglyceryl transfer) (protein modification) in Mariprofundus ferrinatatus.
